One subsystem of Path2Models BMID000000141866, a genome-scale metabolic model of Pyrobaculum sp. 1860: 9 reactions and 7 genes.
The model assigns no subsystems; reactions are grouped by the KEGG pathway of their KEGG reaction, so a group may be only a fragment of its pathway. Arrows are two-way because the pipeline did not curate directions.

1. CTP:riboflavin 5'-phosphotransferase, EC 2.7.1.161
   H(+) + CDP + flavin mononucleotide <=> riboflavin + CTP(3-)  (intracellular)
   Genes: P186_RS01820 [P186_0396]
   KEGG R08574

2. 6,7-Dimethyl-8-(1-D-ribityl)lumazine:6,7-dimethyl-8-(1-D-ribityl)lumazine 2,3-butanediyltransferase, EC 2.5.1.9
   H(+) + riboflavin + 5-amino-6-(D-ribitylamino)uracil <=> H(+) + 2 6,7-dimethyl-8-(1-D-ribityl)lumazine  (intracellular)
   Genes: ribC [P186_0256]
   KEGG R00066

3. 5-amino-6-(D-ribitylamino)uracil butanedionetransferase, EC 2.5.1.78, 2.5.1.9
   H(+) + 6,7-dimethyl-8-(1-D-ribityl)lumazine + 2 H2O + phosphate <=> H(+) + 1-deoxy-L-glycero-tetrulose 4-phosphate + 5-amino-6-(D-ribitylamino)uracil  (intracellular)
   Genes: ribH [P186_1314]
   KEGG R04457

4. D-ribulose 5-phosphate formate-lyase (L-3,4-dihydroxybutan-2-one 4-phosphate-forming), EC 4.1.99.12
   H(+) + 1-deoxy-L-glycero-tetrulose 4-phosphate + formate <=> D-ribulose 5-phosphate(2-)  (intracellular)
   Genes: P186_RS07230 [P186_1546]
   KEGG R07281

5. ATP:riboflavin 5'-phosphotransferase, EC 2.7.1.26
   H(+) + flavin mononucleotide + ADP <=> riboflavin + ATP  (intracellular)
   Genes: P186_RS01820 [P186_0396]
   KEGG R00549

6. 2,5-diamino-6-(5-phospho-D-ribitylamino)pyrimidin-4(3H)-one:NAD+ 1'-oxidoreductase, EC 1.1.1.302
   H(+) + NADH(2-) + 2,5-diamino-4-hydroxy-6-(5-phosphonatoribosylamino)pyrimidine(3-) <=> 2,5-diamino-6-(1-D-ribitylamino)pyrimidin-4(3H)-one 5'-phosphate + NAD(+)  (intracellular)
   Genes: P186_RS07235 [P186_1547]
   KEGG R09375

7. 2,5-diamino-6-(5-phospho-D-ribitylamino)pyrimidin-4(3H)-one:NADP+ 1'-oxidoreductase, EC 1.1.1.302
   H(+) + NADPH + 2,5-diamino-4-hydroxy-6-(5-phosphonatoribosylamino)pyrimidine(3-) <=> 2,5-diamino-6-(1-D-ribitylamino)pyrimidin-4(3H)-one 5'-phosphate + NADP(+)  (intracellular)
   Genes: P186_RS07235 [P186_1547]
   KEGG R09376

8. GTP 8,9-hydrolase (phosphate-forming), EC 3.5.4.29
   3 H2O + GTP <=> 2 H(+) + 2-amino-5-formylamino-6-(1-D-ribosylamino)pyrimidin-4(3H)-one 5'-phosphate + 2 phosphate  (intracellular)
   Genes: P186_RS07240 [P186_1548]
   KEGG R07306

9. ATP:FMN adenylyltransferase, EC 2.7.7.2
   H(+) + ATP + flavin mononucleotide <=> diphosphate(3-) + FAD  (intracellular)
   Genes: P186_RS10230 [P186_2194]
   KEGG R00161

Genes: P186_RS07230, ribH, ribC, P186_RS01820, P186_RS07235, P186_RS07240, P186_RS10230

Subsystem: Riboflavin metabolism